Organism: Kingella kingae ATCC 23330. Proteins placed by automatic annotation (unreviewed entries).

Sub-pathway: L-cysteine from L-serine
Step 1 of 2: serine O-acetyltransferase (EC 2.3.1.30). Genes: cysE (HMPREF0476_0977, F5S6Z4)
  L-serine + acetyl-CoA = O-acetyl-L-serine + CoA [RHEA:24560]
Step 2 of 2: cysteine synthase (EC 2.5.1.47). Genes: cysK (HMPREF0476_1214, F5S7N1)
  O-acetyl-L-serine + hydrogen sulfide = L-cysteine + acetate [RHEA:14829]

Pathway: L-cysteine biosynthesis (amino-acid biosynthesis) in Kingella kingae ATCC 23330.
